Gluconeogenesis in Hymenobacter lapidiphilus

Class: Carbohydrate biosynthesis. Proteins placed by automatic annotation (unreviewed entries).

Member: triose-phosphate isomerase (EC 5.3.1.1). Genes: tpiA (HW554_19810, A0A7Y7PTD0)
  D-glyceraldehyde 3-phosphate = dihydroxyacetone phosphate [RHEA:18585]
Member: phosphoenolpyruvate carboxykinase (ATP) (EC 4.1.1.49). Genes: pckA (HW554_18235, A0A7Y7U831)
  oxaloacetate + ATP = phosphoenolpyruvate + ADP + CO2 [RHEA:18617]
Member: pyruvate carboxylase (EC 6.4.1.1). Genes: HW554_02420 (A0A7Y7PLJ0)
  hydrogencarbonate + pyruvate + ATP = oxaloacetate + ADP + phosphate + H(+) [RHEA:20844]
